Membrane Lipid Metabolism in Thioclava marina 11 10 0 13
Subsystem of EMBL GEMs Thioclava marina 11 10 0 13, a genome-scale metabolic model of Thioclava marina 11 10 0 13. It holds 56 reactions and 33 genes.
The model file names no subsystems; reactions are grouped by the subsystem or pathway that their identifiers have in BiGG, VMH, KEGG or MetaCyc, so a group may be only a fragment of its pathway.

1. Acyl-CoA dehydrogenase (butanoyl-CoA) (ACOAD1f), EC 1.3.99.3
   Butanoyl-CoA + FAD <-> Crotonoyl-CoA + FADH2  (cytosol)
   Genes: WP_078573842.1 or WP_078574510.1 or WP_078575217.1

2. 3-hydroxyacyl-CoA dehydratase (3-hydroxybutanoyl-CoA) (ECOAH1), EC 4.2.1.55
   (S)-3-Hydroxybutanoyl-CoA <-> Crotonoyl-CoA + H2O  (cytosol)
   Genes: WP_038075337.1 or WP_078527231.1 or WP_078573472.1 or WP_078574296.1 or WP_078575089.1

3. Acyl-CoA dehydrogenase (hexanoyl-CoA) (ACOAD2f), EC 1.3.99.3
   FAD + Hexanoyl-CoA (n-C6:0CoA) <-> FADH2 + Trans-Hex-2-enoyl-CoA  (cytosol)
   Genes: WP_078573842.1 or WP_078574510.1 or WP_078575217.1

4. 3-hydroxyacyl-CoA dehydratase (3-hydroxyhexanoyl-CoA) (ECOAH2), EC 4.2.1.74
   (S)-3-Hydroxyhexanoyl-CoA <-> H2O + Trans-Hex-2-enoyl-CoA  (cytosol)
   Genes: WP_038075337.1 or WP_078527231.1 or WP_078573472.1 or WP_078574296.1 or WP_078575089.1

5. Acyl-CoA dehydrogenase (octanoyl-CoA) (ACOAD3f), EC 1.3.99.3
   FAD + Octanoyl-CoA (n-C8:0CoA) <-> FADH2 + Trans-Oct-2-enoyl-CoA  (cytosol)
   Genes: WP_078574510.1 or WP_078575217.1

6. 3-hydroxyacyl-CoA dehydratase (3-hydroxyoctanoyl-CoA) (ECOAH3), EC 4.2.1.74
   (S)-3-Hydroxyoctanoyl-CoA <-> H2O + Trans-Oct-2-enoyl-CoA  (cytosol)
   Genes: WP_038075337.1 or WP_078527231.1 or WP_078573472.1 or WP_078574296.1 or WP_078575089.1

7. Acyl-CoA dehydrogenase (dodecanoyl-CoA) (ACOAD5f), EC 1.3.99.3
   Dodecanoyl-CoA (n-C12:0CoA) + FAD -> Trans-Dodec-2-enoyl-CoA + FADH2  (cytosol)
   Genes: WP_078574510.1 or WP_078575217.1

8. 3-hydroxyacyl-CoA dehydratase (3-hydroxydodecanoyl-CoA) (ECOAH5), EC 4.2.1.74
   (S)-3-Hydroxydodecanoyl-CoA <-> Trans-Dodec-2-enoyl-CoA + H2O  (cytosol)
   Genes: WP_038075337.1 or WP_078527231.1 or WP_078573472.1 or WP_078574296.1 or WP_078575089.1

9. Acyl-CoA dehydrogenase (tetradecanoyl-CoA) (ACOAD6f), EC 1.3.99.3
   FAD + Tetradecanoyl-CoA (n-C14:0CoA) <-> FADH2 + Trans-Tetradec-2-enoyl-CoA  (cytosol)
   Genes: WP_078574510.1 or WP_078575217.1

10. 3-cis-2-trans-enoyl-CoA isomerase (CTECOAI6), EC 5.3.3.8
   Tetradecenoyl-CoA (n-C14:1CoA) <-> Trans-Tetradec-2-enoyl-CoA  (cytosol)
   Genes: WP_078527231.1 or WP_078573184.1 or WP_078574296.1 or WP_078575089.1

11. 3-hydroxyacyl-CoA dehydratase (3-hydroxytetradecanoyl-CoA) (ECOAH6), EC 4.2.1.74
   (S)-3-Hydroxytetradecanoyl-CoA <-> H2O + Trans-Tetradec-2-enoyl-CoA  (cytosol)
   Genes: WP_038075337.1 or WP_078527231.1 or WP_078573472.1 or WP_078574296.1 or WP_078575089.1

12. Acyl-CoA dehydrogenase (octadecanoyl-CoA) (ACOAD8f)
   FAD + Stearoyl-CoA (n-C18:0CoA) <-> FADH2 + Trans-Octadec-2-enoyl-CoA  (cytosol)
   Genes: WP_078574510.1 or WP_078575217.1

13. 3-cis-2-trans-enoyl-CoA isomerase (CTECOAI8), EC 5.3.3.8
   Octadecenoyl-CoA (n-C18:1CoA) <-> Trans-Octadec-2-enoyl-CoA  (cytosol)
   Genes: WP_078527231.1 or WP_078573184.1 or WP_078574296.1 or WP_078575089.1

14. 3-hydroxyacyl-CoA dehydratase (3-hydroxyoctadecanoyl-CoA) (ECOAH8), EC 4.2.1.134
   (S)-3-Hydroxyoctadecanoyl-CoA <-> H2O + Trans-Octadec-2-enoyl-CoA  (cytosol)
   Genes: WP_078527231.1 or WP_078573472.1 or WP_078574296.1 or WP_078575089.1

15. 3-cis-2-trans-enoyl-CoA isomerase (CTECOAI7), EC 5.3.3.8
   Hexadecenoyl-CoA (n-C16:1CoA) <-> Trans-Hexadec-2-enoyl-CoA  (cytosol)
   Genes: WP_078527231.1 or WP_078573184.1 or WP_078574296.1 or WP_078575089.1

16. Acyl-CoA dehydrogenase (hexadecanoyl-CoA) (ACOAD7f), EC 1.3.99.3
   FAD + Palmitoyl-CoA (n-C16:0CoA) <-> FADH2 + Trans-Hexadec-2-enoyl-CoA  (cytosol)
   Genes: WP_078574510.1 or WP_078575217.1

17. 3-hydroxyacyl-CoA dehydratase (3-hydroxyhexadecanoyl-CoA) (ECOAH7), EC 4.2.1.74
   (S)-3-Hydroxyhexadecanoyl-CoA <-> H2O + Trans-Hexadec-2-enoyl-CoA  (cytosol)
   Genes: WP_038075337.1 or WP_078527231.1 or WP_078573472.1 or WP_078574296.1 or WP_078575089.1

18. Acetyl-CoA C-acetyltransferase (ACACT1r), EC 2.3.1.9
   2 Acetyl-CoA <-> Acetoacetyl-CoA + CoA  (cytosol)
   Genes: WP_078530438.1 or WP_078573411.1 or WP_078573626.1 or WP_078574285.1 or WP_078574553.1 or WP_078575094.1

19. 3-hydroxyacyl-CoA dehydrogenase (acetoacetyl-CoA) (HACD1), EC 1.1.1.35
   Acetoacetyl-CoA + H+ + NADH <-> (S)-3-Hydroxybutanoyl-CoA + NAD+  (cytosol)
   Genes: WP_078525940.1 or WP_078573472.1

20. 3-hydroxyacyl-CoA dehydrogenase (acetoacetyl-CoA) (HACD1i), EC 1.1.1.35
   (S)-3-Hydroxybutanoyl-CoA + NAD+ -> Acetoacetyl-CoA + H+ + NADH  (cytosol)
   Genes: WP_078573184.1 or WP_078573472.1 or WP_078575179.1

21. 3-ketoacyl-CoA thiolase (KAT1), EC 2.3.1.9
   Acetoacetyl-CoA + CoA -> 2 Acetyl-CoA  (cytosol)
   Genes: WP_078573850.1

22. Acetyl-CoA C-acyltransferase (butanoyl-CoA) (r) (ACACT2r), EC 2.3.1.9
   Acetyl-CoA + Butanoyl-CoA <-> 3-Oxohexanoyl-CoA + CoA  (cytosol)
   Genes: WP_078530438.1 or WP_078574285.1

23. 3-hydroxyacyl-CoA dehydrogenase (3-oxohexanoyl-CoA) (HACD2), EC 1.1.1.35
   3-Oxohexanoyl-CoA + H+ + NADH <-> (S)-3-Hydroxyhexanoyl-CoA + NAD+  (cytosol)
   Genes: WP_078525940.1 or WP_078573472.1

24. 3-hydroxyacyl-CoA dehydrogenase (3-oxohexanoyl-CoA) (HACD2i), EC 1.1.1.35
   (S)-3-Hydroxyhexanoyl-CoA + NAD+ -> 3-Oxohexanoyl-CoA + H+ + NADH  (cytosol)
   Genes: WP_078573184.1 or WP_078573472.1 or WP_078575179.1

25. Acetyl-CoA C-acyltransferase (hexanoyl-CoA) (r) (ACACT3r), EC 2.3.1.9
   Acetyl-CoA + Hexanoyl-CoA (n-C6:0CoA) <-> 3-Oxooctanoyl-CoA + CoA  (cytosol)
   Genes: WP_078530438.1

26. 3-hydroxyacyl-CoA dehydrogenase (3-oxooctanoyl-CoA) (HACD3), EC 1.1.1.35
   3-Oxooctanoyl-CoA + H+ + NADH <-> (S)-3-Hydroxyoctanoyl-CoA + NAD+  (cytosol)
   Genes: WP_078525940.1 or WP_078573472.1

27. 3-hydroxyacyl-CoA dehydrogenase (3-oxooctanoyl-CoA) (HACD3i), EC 1.1.1.35
   (S)-3-Hydroxyoctanoyl-CoA + NAD+ -> 3-Oxooctanoyl-CoA + H+ + NADH  (cytosol)
   Genes: WP_078573184.1 or WP_078573472.1 or WP_078575179.1

28. Acetyl-CoA C-acyltransferase (octanoyl-CoA) (r) (ACACT4r), EC 2.3.1.9
   Acetyl-CoA + Octanoyl-CoA (n-C8:0CoA) <-> 3-Oxodecanoyl-CoA + CoA  (cytosol)
   Genes: WP_078530438.1

29. 3-hydroxyacyl-CoA dehydrogenase (3-oxodecanoyl-CoA) (HACD4), EC 1.1.1.35
   3-Oxodecanoyl-CoA + H+ + NADH <-> (S)-3-Hydroxydecanoyl-CoA + NAD+  (cytosol)
   Genes: WP_078525940.1 or WP_078573472.1

30. 3-hydroxyacyl-CoA dehydratase (3-hydroxydecanoyl-CoA) (ECOAH4), EC 4.2.1.74
   (S)-3-Hydroxydecanoyl-CoA <-> Trans-Dec-2-enoyl-CoA + H2O  (cytosol)
   Genes: WP_038075337.1 or WP_078527231.1 or WP_078573472.1 or WP_078574296.1 or WP_078575089.1

31. Acyl-CoA dehydrogenase (decanoyl-CoA) (ACOAD4f), EC 1.3.99.3
   Decanoyl-CoA (n-C10:0CoA) + FAD <-> Trans-Dec-2-enoyl-CoA + FADH2  (cytosol)
   Genes: WP_078574510.1 or WP_078575217.1

32. 3-hydroxyacyl-CoA dehydrogenase (3-oxodecanoyl-CoA) (HACD4i), EC 1.1.1.35
   (S)-3-Hydroxydecanoyl-CoA + NAD+ -> 3-Oxodecanoyl-CoA + H+ + NADH  (cytosol)
   Genes: WP_078573184.1 or WP_078573472.1 or WP_078575179.1

33. Acetyl-CoA C-acyltransferase (dodecanoyl-CoA) (r) (ACACT6r), EC 2.3.1.9
   Acetyl-CoA + Dodecanoyl-CoA (n-C12:0CoA) <-> 3-Oxotetradecanoyl-CoA + CoA  (cytosol)
   Genes: WP_078530438.1

34. 3-hydroxyacyl-CoA dehydrogenase (3-oxotetradecanoyl-CoA) (HACD6), EC 1.1.1.35
   3-Oxotetradecanoyl-CoA + H+ + NADH <-> (S)-3-Hydroxytetradecanoyl-CoA + NAD+  (cytosol)
   Genes: WP_078525940.1 or WP_078573472.1

35. 3-hydroxyacyl-CoA dehydrogenase (3-oxotetradecanoyl-CoA) (HACD6i), EC 1.1.1.35
   (S)-3-Hydroxytetradecanoyl-CoA + NAD+ -> 3-Oxotetradecanoyl-CoA + H+ + NADH  (cytosol)
   Genes: WP_078573184.1 or WP_078573472.1 or WP_078575179.1

36. Acetyl-CoA C-acyltransferase (tetradecanoyl-CoA) (r) (ACACT7r), EC 2.3.1.9
   Acetyl-CoA + Tetradecanoyl-CoA (n-C14:0CoA) <-> 3-Oxohexadecanoyl-CoA + CoA  (cytosol)
   Genes: WP_078530438.1

37. 3-hydroxyacyl-CoA dehydrogenase (3-oxohexadecanoyl-CoA) (HACD7), EC 1.1.1.35
   3-Oxohexadecanoyl-CoA + H+ + NADH <-> (S)-3-Hydroxyhexadecanoyl-CoA + NAD+  (cytosol)
   Genes: WP_078525940.1 or WP_078573472.1

38. 3-hydroxyacyl-CoA dehydrogenase (3-oxohexadecanoyl-CoA) (HACD7i), EC 1.1.1.35
   (S)-3-Hydroxyhexadecanoyl-CoA + NAD+ -> 3-Oxohexadecanoyl-CoA + H+ + NADH  (cytosol)
   Genes: WP_078573184.1 or WP_078573472.1 or WP_078575179.1

39. Acetyl-CoA acyltransferase (hexadecanoyl-CoA), (r) (ACACT8r)
   3-Oxooctadecanoyl-CoA + CoA <-> Acetyl-CoA + Palmitoyl-CoA (n-C16:0CoA)  (cytosol)
   Genes: WP_078530438.1

40. Acetyl-CoA carboxylase (ACCOAC), EC 6.4.1.2
   Acetyl-CoA + ATP + Bicarbonate -> ADP + H+ + Malonyl-CoA + Phosphate  (cytosol)
   Genes: WP_078524782.1 and WP_078524784.1 and WP_078525280.1 and WP_078526982.1

41. Malonyl-CoA-ACP transacylase (MCOATA), EC 2.3.1.86
   Acyl carrier protein + Malonyl-CoA <-> CoA + Malonyl-[acyl-carrier protein]  (cytosol)
   Genes: WP_078528041.1 or (WP_038073067.1 and WP_078528041.1)

42. Fatty acid biosynthesis (n-C12:0) (C120SN)
   Acetoacetyl-ACP + 14 H+ + 4 Malonyl-[acyl-carrier protein] + 10 NADPH -> 4 Acyl carrier protein + 4 CO2 + Dodecanoyl-ACP (n-C12:0ACP) + 5 H2O + 10 NADP+  (cytosol)
   Genes: (WP_078524910.1 and WP_078524912.1 and WP_078528037.1 and WP_078528468.1) or (WP_078524910.1 and WP_078528031.1 and WP_078528037.1 and WP_078528468.1)

43. Acetyl-CoA ACP transacylase (ACOATA), EC 2.3.1.86
   Acyl carrier protein + Acetyl-CoA <-> Acetyl-ACP + CoA  (cytosol)
   Genes: WP_078524912.1 or WP_078528031.1 or WP_078529675.1 or (WP_038073067.1 and WP_078529675.1)

44. Beta-ketoacyl-ACP synthase (KAS14), EC 2.3.1.86
   Acetyl-ACP + H+ + Malonyl-[acyl-carrier protein] -> Acyl carrier protein + Acetoacetyl-ACP + CO2  (cytosol)
   Genes: WP_078524912.1 or WP_078528031.1 or WP_078529675.1 or WP_078574439.1 or WP_078575248.1

45. Fatty acid biosynthesis (n-C14:0) (C140SN)
   Acetoacetyl-ACP + 17 H+ + 5 Malonyl-[acyl-carrier protein] + 12 NADPH -> 5 Acyl carrier protein + 5 CO2 + 6 H2O + Myristoyl-ACP (n-C14:0ACP) + 12 NADP+  (cytosol)
   Genes: (WP_078524910.1 and WP_078524912.1 and WP_078528037.1 and WP_078528468.1) or (WP_078524910.1 and WP_078528031.1 and WP_078528037.1 and WP_078528468.1)

46. Fatty acid biosynthesis (n-C16:0) (C160SN)
   Acetoacetyl-ACP + 20 H+ + 6 Malonyl-[acyl-carrier protein] + 14 NADPH -> 6 Acyl carrier protein + 6 CO2 + 7 H2O + 14 NADP+ + Palmitoyl-ACP (n-C16:0ACP)  (cytosol)
   Genes: (WP_078524910.1 and WP_078524912.1 and WP_078528037.1 and WP_078528468.1) or (WP_078524910.1 and WP_078528031.1 and WP_078528037.1 and WP_078528468.1)

47. 3-hydroxy-myristoyl-ACP synthesis (KAS16)
   Dodecanoyl-ACP (n-C12:0ACP) + 2 H+ + Malonyl-[acyl-carrier protein] + NADPH -> (R)-3-Hydroxytetradecanoyl-[acyl-carrier protein] + Acyl carrier protein + CO2 + NADP+  (cytosol)
   Genes: (WP_078524912.1 and WP_078528037.1) or (WP_078528031.1 and WP_078528037.1)

48. Beta-ketoacyl-ACP synthase (2) (KAS15), EC 2.3.1.180
   Acetyl-CoA + H+ + Malonyl-[acyl-carrier protein] -> Acetoacetyl-ACP + CO2 + CoA  (cytosol)
   Genes: WP_078528031.1 or WP_078529675.1

49. Malonyl-ACP decarboxylase (MACPD), EC 4.1.1.87
   H+ + Malonyl-[acyl-carrier protein] -> Acetyl-ACP + CO2  (cytosol)
   Genes: WP_078524912.1 or WP_078528031.1 or WP_078529675.1 or WP_078575248.1

50. Acetyl-CoA C-acyltransferase (decanoyl-CoA) (r) (ACACT5r), EC 2.3.1.9
   3-Oxododecanoyl-CoA + CoA -> Acetyl-CoA + Decanoyl-CoA (n-C10:0CoA)  (cytosol)
   Genes: WP_078530438.1

51. CDP-Diacylglycerol pyrophostatase (Ecoli) (CDAPPA_EC)
   H2O + 0.02 CDPdiacylglycerol (E coli) -> CMP + 2 H+ + 0.02 Phosphatidate (E.coli)  (cytosol)

52. CDP-Diacylglycerol synthetase (Ecoli) (DASYN_EC)
   CTP + H+ + 0.02 Phosphatidate (E.coli) <-> Diphosphate + 0.02 CDPdiacylglycerol (E coli)  (cytosol)
   Genes: WP_078573181.1

53. 3-hydroxyacyl-CoA dehydrogenase (3-oxododecanoyl-CoA) (HACD5), EC 1.1.1.35
   3-Oxododecanoyl-CoA + H+ + NADH <-> (S)-3-Hydroxydodecanoyl-CoA + NAD+  (cytosol)
   Genes: WP_078525940.1 or WP_078573472.1

54. 3-hydroxyacyl-CoA dehydrogenase (3-oxododecanoyl-CoA) (HACD5i), EC 1.1.1.35
   (S)-3-Hydroxydodecanoyl-CoA + NAD+ -> 3-Oxododecanoyl-CoA + H+ + NADH  (cytosol)
   Genes: WP_078573184.1 or WP_078573472.1 or WP_078575179.1

55. 3-hydroxyacyl-CoA dehydrogenase (3-oxooctadecanoyl-CoA), peroxisomal (HACD8), EC 1.1.1.35
   3-Oxooctadecanoyl-CoA + H+ + NADH <-> (S)-3-Hydroxyoctadecanoyl-CoA + NAD+  (cytosol)
   Genes: WP_078525940.1 or WP_078573472.1

56. 3-hydroxyacyl-CoA dehydrogenase (3-oxooctadecanoyl-CoA) (HACD8i), EC 1.1.1.35
   (S)-3-Hydroxyoctadecanoyl-CoA + NAD+ -> 3-Oxooctadecanoyl-CoA + H+ + NADH  (cytosol)
   Genes: WP_078573184.1 or WP_078573472.1